Steroid biosynthesis in Burkholderia thailandensis (strain E264 / ATCC 700388 / DSM 13276 / CIP 106301)
Subsystem of Path2Models BMID000000141841, a genome-scale metabolic model of Burkholderia thailandensis (strain E264 / ATCC 700388 / DSM 13276 / CIP 106301). It holds 3 reactions and 2 genes.
The model assigns no subsystems; reactions are grouped by the KEGG pathway of their KEGG reaction, so a group may be only a fragment of its pathway. Arrows are two-way because the pipeline did not curate directions.

- 2 Farnesyl diphosphate ⇌ diphosphate(3-) + presqualene diphosphate in the intracellular. farnesyl-diphosphate:farnesyl-diphosphate farnesyltransferase (EC 2.5.1.-, 2.5.1.103, 2.5.1.21, 2.5.1.96), encoded by BTH_II2156 or MetaCyc_GJMY_5499_MONOMER. KEGG R00702.
- H(+) + presqualene diphosphate + NADPH ⇌ diphosphate(3-) + squalene + NADP(+) in the intracellular. presqualene-diphosphate diphosphate-lyase (reducing, squalene-forming) (EC 1.3.1.-, 1.3.1.96, 2.5.1.21), encoded by BTH_II2156 or MetaCyc_GJMY_5499_MONOMER. KEGG R02872.
- H(+) + squalene + dioxygen + NADPH ⇌ (S)-2,3-epoxysqualene + H2O + NADP(+) in the intracellular. squalene,NADPH:oxygen oxidoreductase (2,3-epoxidizing) (EC 1.14.13.132, 1.14.99.7), no gene assigned. KEGG R02874.